Riboflavin biosynthesis in Micromonospora rhizosphaerae

Class: Cofactor biosynthesis. Proteins placed by automatic annotation (unreviewed entries).

Sub-pathway: 2-hydroxy-3-oxobutyl phosphate from D-ribulose 5-phosphate
Step 1 of 1: 3,4-dihydroxy-2-butanone-4-phosphate synthase (EC 4.1.99.12); GTP cyclohydrolase II (EC 3.5.4.25). Genes: ribBA (GA0070624_3076, A0A1C6S7L7)
  D-ribulose 5-phosphate = (2S)-2-hydroxy-3-oxobutyl phosphate + formate + H(+) [RHEA:18457]
  GTP + 4 H2O = 2,5-diamino-6-hydroxy-4-(5-phosphoribosylamino)-pyrimidine + formate + 2 phosphate + 3 H(+) [RHEA:23704]

Sub-pathway: 5-amino-6-(D-ribitylamino)uracil from GTP
Step 1 of 4: GTP cyclohydrolase II (EC 3.5.4.25). Genes: ribA (GA0070624_4847, A0A1C6SX35)
  GTP + 4 H2O = 2,5-diamino-6-hydroxy-4-(5-phosphoribosylamino)-pyrimidine + formate + 2 phosphate + 3 H(+) [RHEA:23704]
Step 2 of 4: diaminohydroxyphosphoribosylaminopyrimidine deaminase (EC 3.5.4.26); 5-amino-6-(5-phosphoribosylamino)uracil reductase (EC 1.1.1.193). Genes: GA0070624_3073 (A0A1C6S7J0)
  2,5-diamino-6-hydroxy-4-(5-phosphoribosylamino)-pyrimidine + H2O + H(+) = 5-amino-6-(5-phospho-D-ribosylamino)uracil + NH4(+) [RHEA:21868]
  5-amino-6-(5-phospho-D-ribitylamino)uracil + NADP(+) = 5-amino-6-(5-phospho-D-ribosylamino)uracil + NADPH + H(+) [RHEA:17845]

Sub-pathway: riboflavin from 2-hydroxy-3-oxobutyl phosphate and 5-amino-6-(D-ribitylamino)uracil
Step 1 of 2: 6,7-dimethyl-8-ribityllumazine synthase (EC 2.5.1.78). Genes: ribH (GA0070624_3077, A0A1C6S755)
  (2S)-2-hydroxy-3-oxobutyl phosphate + 5-amino-6-(D-ribitylamino)uracil = 6,7-dimethyl-8-(1-D-ribityl)lumazine + phosphate + 2 H2O + H(+) [RHEA:26152]
